L-methionine biosynthesis via salvage pathway in Acidithiobacillus ferrooxidans

Class: Amino-acid biosynthesis. Proteins placed by automatic annotation (unreviewed entries).

Sub-pathway: L-methionine from S-methyl-5-thio-alpha-D-ribose 1-phosphate
Step 1 of 6: S-methyl-5-thioribose-1-phosphate isomerase (EC 5.3.1.23). Genes: mtnA (A4H96_09060, A0A179BGL6), mtnA (DN052_02510, A0A2W1K5F3)
  5-(methylsulfanyl)-alpha-D-ribose 1-phosphate = 5-(methylsulfanyl)-D-ribulose 1-phosphate [RHEA:19989]
  5-deoxy-alpha-D-ribose 1-phosphate = 5-deoxy-D-ribulose 1-phosphate [RHEA:61296]
Step 2 of 6: methylthioribulose 1-phosphate dehydratase (EC 4.2.1.109). Genes: mtnB (A4H96_07370, A0A179BJD2), mtnB (DN052_06050, A0A2W1K6G8)
  5-(methylsulfanyl)-D-ribulose 1-phosphate = 5-methylsulfanyl-2,3-dioxopentyl phosphate + H2O [RHEA:15549]
Step 5 of 6: acireductone dioxygenase (Fe(2+)-requiring) (EC 1.13.11.54); acireductone dioxygenase (Ni(2+)-requiring) (EC 1.13.11.53). Genes: mtnD (A4H96_07385, A0A179BI45), mtnD (DN052_06065, A0A2W1K832)
  1,2-dihydroxy-5-(methylsulfanyl)pent-1-en-3-one + O2 = 4-methylsulfanyl-2-oxobutanoate + formate + 2 H(+) [RHEA:24504]
  1,2-dihydroxy-5-(methylsulfanyl)pent-1-en-3-one + O2 = 3-(methylsulfanyl)propanoate + CO + formate + 2 H(+) [RHEA:14161]
